Organism: Durio zibethinus
Source: MapMan bin assignment (PLAZA 5.0)

Genes assigned to this bin (1):
- Duzib205G1350

MapMan bin: RNA processing > RNA 3'-end processing > mRNA polyadenylation > Cleavage and Polyadenylation Specificity Factor (CPSF) complex > component CPSF160/Yhh1
Identifier: 16.3.1.2.1
Parent bin: RNA processing > RNA 3'-end processing > mRNA polyadenylation > Cleavage and Polyadenylation Specificity Factor (CPSF) complex
